Vitamin B2 metabolism in Bacteroides salyersiae CL02T12C01
Subsystem of AGORA2 Bacteroides salyersiae CL02T12C01, a genome-scale metabolic model of Bacteroides salyersiae CL02T12C01, version 2.01. It holds 14 reactions and 15 genes.

reaction | equation | compartment | EC | gene rule | PMID
DB4PS: 3,4-Dihydroxy-2-butanone-4-phosphate synthase | D-ribulose 5-phosphate(2-) → 3,4-dihydroxy-2-butanone 4-phosphate + Formate + proton | cytosol | 4.1.99.12 | 997887.3.886_6.peg | -
RBFSa: riboflavin synthase | 4-(1-D-Ribitylamino)-5-aminouracil + 3,4-dihydroxy-2-butanone 4-phosphate → 6,7-Dimethyl-8-(1-D-ribityl)lumazine + 2 Water + hydrogenphosphate | cytosol | 2.5.1.9 | 997887.3.504_8.peg | -
RBFSb: riboflavin synthase | 2 6,7-Dimethyl-8-(1-D-ribityl)lumazine → 4-(1-D-Ribitylamino)-5-aminouracil + Riboflavin | cytosol | 2.5.1.9 | 997887.3.4254_10.peg | -
RBFK: Riboflavin Kinase | ATP + Riboflavin → ADP + FMN + proton | cytosol | 2.7.1.26 | 997887.3.2076_17_19.peg | -
FMNAT: FMN Adenylyltransferase | ATP + FMN + proton → Flavin adenine dinucleotide oxidized + Diphosphate | cytosol | 2.7.7.2 | 997887.3.2076_17_19.peg | -
FMNRx: FMN reductase | FMN + proton + Nicotinamide adenine dinucleotide - reduced → Reduced FMN + Nicotinamide adenine dinucleotide | cytosol | 1.5.1.29 | WP_007480887.1 | -
DHPPDA2: diaminohydroxyphosphoribosylaminopryrimidine deaminase (25drapp) | 2,5-Diamino-6-(ribosylamino)-4-(3H)-pyrimidinone 5-phosphate + Water + proton → 5-Amino-6-(5-phosphoribosylamino)uracil + Ammonium | cytosol | 3.5.4.26 | 997887.3.1187_2_5.peg | -
APRAUR: 5-amino-6-(5-phosphoribosylamino)uracil reductase | 5-Amino-6-(5-phosphoribosylamino)uracil + proton + Nicotinamide adenine dinucleotide phosphate - reduced → 5-Amino-6-(5-phosphoribitylamino)uracil + Nicotinamide adenine dinucleotide phosphate | cytosol | 1.1.1.193 | 997887.3.1187_2_5.peg | -
PMDPHT: pyrimidine phosphatase | 5-Amino-6-(5-phosphoribitylamino)uracil + Water → 4-(1-D-Ribitylamino)-5-aminouracil + hydrogenphosphate | cytosol | 3.1.3.- | - | -
FERO: Ferroxidase | 4 Fe2+ + 4 proton + O2 → 4 Fe3+ + 2 Water | cytosol | 1.16.3.1 | HMPREF1071_RS11350 | -
GTPCII: GTP cyclohydrolase II | GTP + 3 Water → 2,5-Diamino-6-hydroxy-4-(5-phosphoribosylamino)-pyrimidine + Formate + 2 proton + Diphosphate | cytosol | 3.5.4.25 | 997887.3.886_6.peg | -
DHPPDA: diaminohydroxyphosphoribosylaminopyrimidine deaminase | 2,5-Diamino-6-hydroxy-4-(5-phosphoribosylamino)-pyrimidine + Water + proton → 5-Amino-6-(5-phosphoribosylamino)uracil + Ammonium | cytosol | 3.5.4.26 | HMPREF1071_RS05635 and HMPREF1071_RS05635 | -
GTPDPK: GTP diphosphokinase | ATP + GTP → AMP + Guanosine 3-diphosphate 5-triphosphate + proton | cytosol | 2.7.6.5 | HMPREF1071_RS13505 or HMPREF1071_RS03425 or RB604_RS08010 [WP_005925823.1] | -
NTD5_a: 5-Nucleotidase (dTMP) | Water + NMN → hydrogenphosphate + N-Ribosylnicotinamide | cytosol | 3.1.3.35, 3.1.3.5, 3.1.3.89 | HMPREF1071_RS13110 or HMPREF1071_RS04345 or HMPREF1071_RS04340 or RB604_RS07130 [WP_005926457.1] | -

Genes: 997887.3.1187_2_5.peg, 997887.3.886_6.peg, HMPREF1071_RS05635, HMPREF1071_RS11350, 997887.3.2076_17_19.peg, WP_007480887.1, HMPREF1071_RS13505, HMPREF1071_RS03425, RB604_RS08010, HMPREF1071_RS13110, HMPREF1071_RS04345, HMPREF1071_RS04340, RB604_RS07130, 997887.3.504_8.peg, 997887.3.4254_10.peg